# Protein homeostasis > ubiquitin-proteasome system > membrane-associated protein degradation > ER-associated protein degradation (ERAD) > delivery to proteasome > ubiquitin shuttling factor (RAD23)

Organism: Chara braunii
Source: MapMan bin assignment (PLAZA 5.0)

Genes assigned to this bin (1):
- CBR_g20362

Identifier: 19.2.4.2.4.1
Parent bin: Protein homeostasis > ubiquitin-proteasome system > membrane-associated protein degradation > ER-associated protein degradation (ERAD) > delivery to proteasome
